A KEGG organism pathway
Organism: Clarias gariepinus (North African catfish) (Eukaryotes > Animals > Fishes > Siluriformes)
Genes are placed on KEGG's reference pathway by orthology. The organism may not use every step.

## Interactions and regulation (reference wiring, genes placed by orthology)
  Key: -> activation, -| inhibition, => induced expression, =| repressed expression, --- binding, -+- dissociation, ..> indirect effect, -/- lost interaction, ... state change.
  dchs1b/dchs2/dchs1a -> the complex of wwc1 + nf2b/nf2a + frmd6 (indirect effect)
  128544213 [FAT4] -> the complex of wwc1 + nf2b/nf2a + frmd6 (indirect effect)
  csnk1e -> the complex of wwc1 + nf2b/nf2a + frmd6 (indirect effect)
  wwc1 -> sav1 (indirect effect)
  ajuba/wtip/128520440 [AJUBA] -| sav1; lats1/lats2
  lats1/lats2 -| yap1/wwtr1 (phosphorylation)
  yap1/wwtr1 --- tead3b group (tead3b, tead1a, tead1b, 128511493 [TEAD])
  dchs1b/dchs2/dchs1a -> the complex of wwc1 + nf2b/nf2a (indirect effect)
  128544213 [FAT4] -> the complex of wwc1 + nf2b/nf2a (indirect effect)
  csnk1e -> the complex of wwc1 + nf2b/nf2a (indirect effect)
  wwc1 -> sav1 (indirect effect)
  lats1/lats2 -| yap1 (phosphorylation)
  yap1 --- tead3b group
  lats1/lats2 -| yap1
  pak1 -> tead3b group (indirect effect)

## Genes
  pak1 (128527986): p21-activated kinase 1 [K04409; EC 2.7.11.1]
  mob1bb (128508053): MOB kinase activator 1 [K06685]
  mob1a (128509327): MOB kinase activator 1 [K06685]
  mob1ba (128509668): MOB kinase activator 1 [K06685]
  lats1 (128507767): serine/threonine-protein kinase LATS1/2 [K08791; EC 2.7.11.1]
  lats2 (128524058): serine/threonine-protein kinase LATS1/2 [K08791; EC 2.7.11.1]
  csnk1e (128541750): casein kinase 1, epsilon [K08960; EC 2.7.11.1]
  128511493: transcriptional enhancer factor [K09448]
  tead3b (128526660): transcriptional enhancer factor [K09448]
  tead1a (128531894): transcriptional enhancer factor [K09448]
  tead1b (128542783): transcriptional enhancer factor [K09448]
  rassf1 (128511299): Ras association domain-containing protein 1 [K09850]
  128526689: Ras association domain-containing protein 1 [K09850]
  rassf2b (128505437): Ras association domain-containing protein 2/4 [K09851]
  rassf4a (128529195): Ras association domain-containing protein 2/4 [K09851]
  rassf2a (128530573): Ras association domain-containing protein 2/4 [K09851]
  rassf6 (128505766): Ras association domain-containing protein 6 [K09854]
  dchs1b (128505758): protocadherin-16/23 [K16507]
  dchs2 (128508214): protocadherin-16/23 [K16507]
  dchs1a (128533053): protocadherin-16/23 [K16507]
  128544213: protocadherin Fat 4 [K16669]
  128520440: LIM domain-containing protein [K16682]
  ajuba (128524652): LIM domain-containing protein [K16682]
  wtip (128528320): LIM domain-containing protein [K16682]
  nf2b (128507397): merlin [K16684]
  nf2a (128509367): merlin [K16684]
  wwc1 (128507576): protein KIBRA [K16685]
  sav1 (128528421): scaffold protein salvador [K16686]
  yap1 (128527977): transcriptional coactivator YAP1 [K16687]
  wwtr1 (128542990): WW domain-containing transcription regulator protein 1 [K16820]
  frmd6 (128528691): FERM domain-containing protein 6 [K16822]

This pathway is Hippo signaling pathway - multiple species - Clarias gariepinus (North African catfish).
KEGG pathway cgar04392
Class: Environmental Information Processing > Signal transduction
